Organism: Corchorus capsularis
Source: CcapsularisCyc enzyme list, placed on PMN pathways by enzyme name (computationally predicted pathway/genome database)

Steps:
1. chitin + H2O => 2 chitodextrin (EC 3.2.1.14)
   enzyme: endochitinase, encoded by CCACVL1_27056, CCACVL1_05691, CCACVL1_04420, CCACVL1_08254, CCACVL1_22021, CCACVL1_23255, CCACVL1_20432, CCACVL1_25655, CCACVL1_28753, CCACVL1_08265, CCACVL1_26898, CCACVL1_23392, CCACVL1_26958, CCACVL1_23245, CCACVL1_23247, CCACVL1_23250, CCACVL1_25975, CCACVL1_05693, CCACVL1_05694, CCACVL1_27890, CCACVL1_27055, CCACVL1_20421, CCACVL1_20422

Genes (23): CCACVL1_27056, CCACVL1_05691, CCACVL1_04420, CCACVL1_08254, CCACVL1_22021, CCACVL1_23255, CCACVL1_20432, CCACVL1_25655, CCACVL1_28753, CCACVL1_08265, CCACVL1_26898, CCACVL1_23392, CCACVL1_26958, CCACVL1_23245, CCACVL1_23247, CCACVL1_23250, CCACVL1_25975, CCACVL1_05693, CCACVL1_05694, CCACVL1_27890, CCACVL1_27055, CCACVL1_20421, CCACVL1_20422

This is the pathway chitin degradation III (carnivorous plants)

Identifier: PWY-6814
Pathway class: Chitin Degradation
Evidence in the reference record: computational

Summary (from the reference record of this pathway):
A few plants have specialized their physiology to consume and digest insects as a source of nutrients [PMID 20009546]. There are several species of such carnivorous plants, Nepenthes popularly known as the pitcher plant is one such plant. The pitchers are specialized morphological adaptations geared to trap, retain and digest insects [PMID 21135573]. The pitcher contains fluids rich in digestive enzymes and is highly acidic. Studies have shown that, when a prey is trapped, the pH in the picther fluid drops. This is considered a significant step for digestion and absorption of prey-derived nutrients. The lowering of pH or acidification is brought about by proton-pumps. In this study [PMID 11525511], three kinds of pumps were identified which are spatially distributed in the pitchers. Plasma-membrane (PM) H+-ATPase gene, NaPHA3, was considerably higher in the pitchers followed by the putative vacuolar H+-ATPase gene, NaVHA1, or the putative vacuolar H+-pyrophosphatase gene, NaV-HP1. Expression analysis showed that PM H+-ATPase gene, Na-PHA1, was seen in the head cells of digestive glands in the lower part of pitchers, where proton extrusion may occur [PMID 11525511]. Several other enzymes are reported in the pitcher fluids such as beta-D-xylosidase, beta-1,3-glucanase and chitinases. The exact sequence of biochemical digestion of prey is yet to be elucidated, here we have shown a metabolic cluster of reactions that have been characterized so far: a) proton pumps, and b) chitinases from pitchers of Nepenthes [PMID 18183948]. The chitinases are essential for the degradation of the hard chitin exteriors of the insect preys.
